L-serine biosynthesis in Brevundimonas bullata

Class: Amino-acid biosynthesis. Proteins placed by automatic annotation (unreviewed entries).

Sub-pathway: L-serine from 3-phospho-D-glycerate
Step 1 of 3: phosphoglycerate dehydrogenase (EC 1.1.1.95); 2-oxoglutarate reductase (EC 1.1.1.399). Genes: HNP32_002648 (A0A7W7IQY2)
  (2R)-3-phosphoglycerate + NAD(+) = 3-phosphooxypyruvate + NADH + H(+) [RHEA:12641]
  (R)-2-hydroxyglutarate + NAD(+) = 2-oxoglutarate + NADH + H(+) [RHEA:49612]
Step 2 of 3: phosphoserine transaminase (EC 2.6.1.52). Genes: HNP32_002289 (A0A7W7N3I9)
  O-phospho-L-serine + 2-oxoglutarate = 3-phosphooxypyruvate + L-glutamate [RHEA:14329]
